One subsystem of Gut microbiome atlas model msp_1495, a genome-scale metabolic model of unclassified Phascolarctobacterium (metagenomic species pangenome msp_1495): 10 reactions.
The model file names no subsystems; reactions are grouped by the subsystem or pathway that their identifiers have in BiGG, VMH, KEGG or MetaCyc, so a group may be only a fragment of its pathway.

1. Acetyl-CoA:acetyl-CoA C-acetyltransferase, EC 2.3.1.16, 2.3.1.9
   CoA + Acetoacetyl-CoA → 2 Acetyl-CoA  (cytosol)

2. Palmitoyl-CoA:oxygen 2-oxidoreductase, EC 1.3.3.6, 1.3.99.3, 1.3.99.13, 1.3.99.-
   FADH2 + (2E)-Hexadecenoyl-CoA → FAD + Palmitoyl-CoA  (cytosol)

3. (S)-3-Hydroxybutanoyl-CoA hydro-lyase, EC 4.2.1.17
   (S)-3-Hydroxybutyryl-CoA ⇌ H2O + Crotonyl-CoA  (cytosol)

4. Butanoyl-CoA:oxygen 2-oxidoreductase, EC 1.3.3.6, 1.3.99.2, 1.3.99.3, 1.3.99.-
   Crotonyl-CoA + FADH2 → FAD + Butyryl-CoA  (cytosol)

5. Octanoyl-CoA:oxygen 2-oxidoreductase, EC 1.3.3.6, 1.3.99.3, 1.3.99.13, 1.3.99.-
   FADH2 + (2E)-Octenoyl-CoA → FAD + Octanoyl-CoA  (cytosol)

6. Lauroyl-CoA:(acceptor) 2,3-oxidoreductase, EC 1.3.3.6, 1.3.99.3, 1.3.99.13, 1.3.99.-
   FADH2 + (2E)-Dodecenoyl-CoA → FAD + Lauroyl-CoA  (cytosol)

7. Tetradecanoyl-CoA:(acceptor) 2,3-oxidoreductase, EC 1.3.3.6, 1.3.99.3, 1.3.99.13, 1.3.99.-
   FADH2 + (2E)-Tetradecenoyl-CoA → FAD + Myristoyl-CoA  (cytosol)

8. Hexanoyl-CoA:(acceptor) 2,3-oxidoreductase, EC 1.3.3.6, 1.3.99.2, 1.3.99.3, 1.3.99.13, 1.3.99.-
   FADH2 + (2E)-Hexenoyl-CoA → FAD + Hexanoyl-CoA  (cytosol)

9. Decanoyl-CoA:(acceptor) 2,3-oxidoreductase, EC 1.3.3.6, 1.3.99.3, 1.3.99.13, 1.3.99.-
   FADH2 + (2E)-Decenoyl-CoA → FAD + Decanoyl-CoA  (cytosol)

10. Rubredoxin:NAD+ oxidoreductase, EC 1.18.1.1, 1.18.1.4
   NAD + Reduced rubredoxin ⇌ NADH + H+ + Oxidized rubredoxin  (cytosol)

Subsystem: Fatty Acid Degradation